A KEGG organism pathway
Organism: Qipengyuania soli (Prokaryotes > Bacteria > Alphaproteobacteria > Qipengyuania)
Derived from the reference map by orthology, which does not show that the pathway is active here.

## Reactions
- trans-Cinnamate => cis-3-(3-Carboxyethenyl)-3,5-cyclohexadiene-1,2-diol. trans-Cinnamate + Oxygen + NADH + H+ <=> cis-3-(3-Carboxyethenyl)-3,5-cyclohexadiene-1,2-diol + NAD+ (R06783, EC 1.14.12.19). Catalysed by 3-phenylpropionate/trans-cinnamate dioxygenase ferredoxin reductase component: IRL76_13370.
- 2-(1,2-Epoxy-1,2-dihydrophenyl)acetyl-CoA <=> 2-Oxepin-2(3H)-ylideneacetyl-CoA (R09837, EC 5.3.3.18). Catalysed by 2-(1,2-epoxy-1,2-dihydrophenyl)acetyl-CoA isomerase: IRL76_04205.
- 3-Oxo-5,6-dehydrosuberyl-CoA => 5-Carboxy-2-pentenoyl-CoA. 3-Oxo-5,6-dehydrosuberyl-CoA + CoA <=> 5-Carboxy-2-pentenoyl-CoA + Acetyl-CoA (R09839, EC 2.3.1.223). Catalysed by 2-(1,2-epoxy-1,2-dihydrophenyl)acetyl-CoA isomerase: IRL76_04205.
- 5-Carboxy-2-pentenoyl-CoA => (3S)-3-Hydroxyadipyl-CoA. 5-Carboxy-2-pentenoyl-CoA + H2O <=> (3S)-3-Hydroxyadipyl-CoA (R06942, EC 4.2.1.17). Catalysed by enoyl-CoA hydratase: IRL76_00915.
- (3S)-3-Hydroxyadipyl-CoA => 3-Oxoadipyl-CoA. (3S)-3-Hydroxyadipyl-CoA + NAD+ <=> 3-Oxoadipyl-CoA + NADH + H+ (R06941, EC 1.1.1.157). Catalysed by 3-hydroxybutyryl-CoA dehydrogenase: IRL76_11850.
- Phenylpropanoate => cis-3-(Carboxy-ethyl)-3,5-cyclo-hexadiene-1,2-diol. Phenylpropanoate + Oxygen + NADH + H+ <=> cis-3-(Carboxy-ethyl)-3,5-cyclo-hexadiene-1,2-diol + NAD+ (R06782, EC 1.14.12.19). Catalysed by 3-phenylpropionate/trans-cinnamate dioxygenase ferredoxin reductase component: IRL76_13370.
- Phenylpyruvate <=> L-Phenylalanine. L-Phenylalanine + 2-Oxoglutarate <=> Phenylpyruvate + L-Glutamate (R00694, EC 2.6.1.57, 2.6.1.9). Catalysed by histidinol-phosphate aminotransferase: IRL76_14330; aromatic-amino-acid transaminase: IRL76_10010.
- Phenylpyruvate => 2-Hydroxyphenylacetate. Phenylpyruvate + Oxygen <=> 2-Hydroxyphenylacetate + CO2 (R01372, EC 1.13.11.27). Catalysed by 4-hydroxyphenylpyruvate dioxygenase: hppD (IRL76_05890).
- 2-Phenylacetamide => Phenylacetic acid. 2-Phenylacetamide + H2O <=> Phenylacetic acid + Ammonia (R02540, EC 3.5.1.4). Catalysed by amidase: IRL76_01465, IRL76_06775, IRL76_07665.
- L-Phenylalanine => 2-Phenylacetamide. L-Phenylalanine + Oxygen <=> 2-Phenylacetamide + CO2 (R00698, EC 1.11.1.21). Catalysed by catalase-peroxidase: katG (IRL76_14465).
- L-Phenylalanine => L-Tyrosine. Tetrahydrobiopterin + L-Phenylalanine + Oxygen <=> Dihydrobiopterin + L-Tyrosine + H2O (R01795, EC 1.14.16.1). Catalysed by phenylalanine-4-hydroxylase: IRL76_13670.

This pathway is Phenylalanine metabolism - Qipengyuania soli.
KEGG pathway qso00360
Class: Metabolism > Amino acid metabolism
